Pathway: Glutathione metabolism - Staphylococcus pseudintermedius HKU10-03
KEGG pathway ssd00480
Organism: Staphylococcus pseudintermedius HKU10-03 (Prokaryotes > Bacteria > Bacilli > Staphylococcus)
The steps and any description are KEGG's general ones. This genome's genes are matched to them by orthology.
Class: Metabolism > Metabolism of other amino acids

Reactions
  5-Oxoproline => L-Glutamate. ATP + 5-Oxoproline + 2 H2O <=> ADP + Orthophosphate + L-Glutamate (R00251, EC 3.5.2.9). Catalysed by 5-oxoprolinase (ATP-hydrolysing) subunit A: SPSINT_1369; 5-oxoprolinase (ATP-hydrolysing) subunit C: SPSINT_0427.
  Glutathione => Glutathione disulfide. Hydrogen peroxide + 2 Glutathione <=> Glutathione disulfide + 2 H2O (R00274, EC 1.11.1.9). Catalysed by glutathione peroxidase: SPSINT_1039.
  Cys-Gly => Glycine + L-Cysteine. Cys-Gly + H2O <=> L-Cysteine + Glycine (R00899, EC 3.4.11.1). Catalysed by leucyl aminopeptidase: SPSINT_0625.
  RX + Glutathione => R-S-Glutathione. RX + Glutathione <=> Halide + R-S-Glutathione (R03522, EC 2.5.1.18). Catalysed by glutathione S-transferase: SPSINT_0268.
  R-S-Cysteinylglycine => S-Substituted L-cysteine + Glycine. R-S-Cysteinylglycine + H2O <=> S-Substituted L-cysteine + Glycine (R04951, EC 3.4.11.1). Catalysed by leucyl aminopeptidase: SPSINT_0625.
  NADP+ => NADPH. Isocitrate + NADP+ <=> 2-Oxoglutarate + CO2 + NADPH + H+ (R00267, EC 1.1.1.42). Catalysed by isocitrate dehydrogenase: SPSINT_1452.
  NADP+ => NADPH. 6-Phospho-D-gluconate + NADP+ <=> D-Ribulose 5-phosphate + CO2 + NADPH + H+ (R01528, EC 1.1.1.44). Catalysed by 6-phosphogluconate dehydrogenase: SPSINT_1205.
  NADP+ => NADPH. beta-D-Glucose 6-phosphate + NADP+ <=> D-Glucono-1,5-lactone 6-phosphate + NADPH + H+ (R02736, EC 1.1.1.363, 1.1.1.49). Catalysed by glucose-6-phosphate 1-dehydrogenase: SPSINT_1200.
